Path2Models BMID000000140447: Reactions with no subsystem (part 3 of 5)
Organism: Photorhabdus asymbiotica subsp. asymbiotica (strain ATCC 43949 / 3105-77)
785 reactions and 543 genes.

reaction | equation | compartment | EC | gene rule | PMID
MNXR62742_i | H(+) + NADPH + a 3-oxo-docosapentaenoyl [acp] <-> NADP(+) + 3R-hydroxy-docosapentaenoyl [acp] | intracellular | 1.1.1.100 | MetaCyc_GJQ0_1771_MONOMER or MetaCyc_GJQ0_4297_MONOMER | -
MNXR62743_i | H2O + docosapentaenoyl-2-enoyl [acp] <-> 3R-hydroxy-docosapentaenoyl [acp] | intracellular | 4.2.1.- | - | -
MNXR64051_i | H(+) + a cis-delta15-3-oxo-C34:1-[acp] + NADPH <-> a cis-delta15-3-hydroxyC34:1-[acp] + NADP(+) | intracellular | 1.1.1.100 | MetaCyc_GJQ0_1771_MONOMER or MetaCyc_GJQ0_4297_MONOMER | -
MNXR62733_i | H(+) + NADPH + 3-oxo-eicosatrienoyl-CoA <-> NADP(+) + 3-hydroxy-eicosatrienoyl-CoA | intracellular | 1.1.1.100 | MetaCyc_GJQ0_1771_MONOMER or MetaCyc_GJQ0_4297_MONOMER | -
MNXR62739_i | H2O + eicosatrienoyl-2-enoyl CoA <-> 3-hydroxy-eicosatrienoyl-CoA | intracellular | 4.2.1.- | - | -
MNXR63784_i | 6 CoA + a 3-amino-5,7-dihydroxy-6-methyl-8-[(2E,13E,15E)-5,7,9,11-tetrahydroxy-2,4,6,8,10,12,16-heptamethyl-17-oxooctadeca-2,13,15-trienoyl]-1,4,5,6-tetrahydronaphthalene-1,4-dione-[PKS-acp] + 6 CO(2) + 2 H2O + 6 a polyketide synthase containing an [acp] domain + 4 NADP(+) <-> a 3-amino-8-[(2E)-2,4-dimethyl-5-oxohex-2-enoyl]-5,7-dihydroxy-6-methyl-1,4,5,6-tetrahydronaphthalene-1,4-dione -[PKS-acp] + 6 a polyketide synthase containing an [acp] domain + 4 NADPH + malonyl-CoA + 5 (S)-methylmalonyl-CoA | intracellular | - | MetaCyc_GJQ0_1245_MONOMER | -
MNXR63796_i | H(+) + a dodecanoyl-[acp] + malonyl-CoA <-> CoA + CO(2) + a 3-oxo-myristoyl-[acp] | intracellular | 2.3.1.41 | MetaCyc_GJQ0_1501_MONOMER or MetaCyc_GJQ0_1773_MONOMER | -
MNXR23878_i | H(+) + NADPH + a 3-oxo-myristoyl-[acp] <-> NADP(+) + an (3R)-3-hydroxymyristoyl-[acp] | intracellular | 1.1.1.100 | MetaCyc_GJQ0_1771_MONOMER or MetaCyc_GJQ0_4297_MONOMER | -
MNXR38095_i | UDP-N-acetyl-alpha-D-glucosamine(2-) + an (3R)-3-hydroxymyristoyl-[acp] <-> UDP-3-O-[(3R)-3-hydroxytetradecanoyl]-N-acetyl-alpha-D-glucosamine + holo-[acyl-carrier protein] | intracellular | 2.3.1.129 | MetaCyc_GJQ0_681_MONOMER | -
MNXR63775_i | H2O + a stearoyl-[acp] <-> H(+) + stearate + holo-[acyl-carrier protein] | intracellular | 3.1.2.14 | - | -
RXN-12993 | a linolenoyl [acp] + a malonyl-[acp] <-> 3-oxo-eicosatrienoyl [acp]: + holo-[acyl-carrier protein] + CO(2) | intracellular | - | - | -
MNXR37413_i | a 3-oxo-pimelyl-[acp] methyl ester + CO(2) + holo-[acyl-carrier protein] <-> a glutaryl-[acp] methyl ester + a malonyl-[acp] | intracellular | 2.3.1.41 | MetaCyc_GJQ0_1501_MONOMER or MetaCyc_GJQ0_1773_MONOMER | -
MNXR21508_i | H(+) + an enoylglutaryl-[acp] methyl ester + NADPH <-> a glutaryl-[acp] methyl ester + NADP(+) | intracellular | 1.3.1.10 | - | -
MNXR64043_i | H(+) + a cis-delta21-3-oxo-C40:1-[acp] + NADPH <-> a cis-delta21-3-hydroxyC40:1-[acp] + NADP(+) | intracellular | 1.1.1.100 | MetaCyc_GJQ0_1771_MONOMER or MetaCyc_GJQ0_4297_MONOMER | -
MNXR62721_i | H(+) + NADPH + (8Z,11Z,14Z)-3-oxoicosa-8,11,14-trienoyl-CoA <-> NADP(+) + 3-hydroxy-dihomo γ-linolenoyl-CoA | intracellular | 1.1.1.- | MetaCyc_GJQ0_1771_MONOMER or MetaCyc_GJQ0_4297_MONOMER | -
MNXR62722_i | H2O + dihomo γ-linolenoyl-2-enoyl-CoA <-> 3-hydroxy-dihomo γ-linolenoyl-CoA | intracellular | 4.2.1.- | - | -
MNXR64040_i | H(+) + a cis,cis-delta7,19-3-oxo-C38:2-[acp] + NADPH <-> a cis,cis-delta7,19-3-hydroxyC38:2-[acp] + NADP(+) | intracellular | 1.1.1.100 | MetaCyc_GJQ0_1771_MONOMER or MetaCyc_GJQ0_4297_MONOMER | -
MNXR21512_i | H(+) + an enoylpimelyl-[acp] methyl ester + NADPH <-> a pimelyl-[acp] methyl ester + NADP(+) | intracellular | 1.3.1.10 | - | -
MNXR21513_i | H(+) + a pimelyl-[acp] + methanol <-> a pimelyl-[acp] methyl ester + H2O | intracellular | 3.1.1.85 | - | -
MNXR64039_i | H(+) + a cis-delta13-3-oxo-C32:1-[acp] + NADPH <-> a cis-delta13-3-hydroxyC32:1-[acp] + NADP(+) | intracellular | 1.1.1.100 | MetaCyc_GJQ0_1771_MONOMER or MetaCyc_GJQ0_4297_MONOMER | -
MNXR21510_i | H(+) + a 3-oxo-pimelyl-[acp] methyl ester + NADPH <-> a 3R-hydroxypimelyl-[acp] methyl ester + NADP(+) | intracellular | 1.1.1.100 | MetaCyc_GJQ0_1771_MONOMER or MetaCyc_GJQ0_4297_MONOMER | -
MNXR21511_i | a 3R-hydroxypimelyl-[acp] methyl ester <-> an enoylpimelyl-[acp] methyl ester + H2O | intracellular | 4.2.1.59 | - | -
MNXR64037_i | H(+) + a cis,cis-delta9,21-3-oxo-C40:2-[acp] + NADPH <-> a cis,cis-delta9,21-3-hydroxyC40:2-[acp] + NADP(+) | intracellular | 1.1.1.100 | MetaCyc_GJQ0_1771_MONOMER or MetaCyc_GJQ0_4297_MONOMER | -
MNXR21506_i | H(+) + a 3-oxo-glutaryl-[acp] methyl ester + NADPH <-> a 3R-hydroxyglutaryl-[acp] methyl ester + NADP(+) | intracellular | 1.1.1.100 | MetaCyc_GJQ0_1771_MONOMER or MetaCyc_GJQ0_4297_MONOMER | -
MNXR21507_i | a 3R-hydroxyglutaryl-[acp] methyl ester <-> an enoylglutaryl-[acp] methyl ester + H2O | intracellular | 4.2.1.59 | - | -
MNXR64035_i | H(+) + a cis-delta9-3-oxo-C28:1-[acp] + NADPH <-> a cis-delta9-3-hydroxyC28:1-[acp] + NADP(+) | intracellular | 1.1.1.100 | MetaCyc_GJQ0_1771_MONOMER or MetaCyc_GJQ0_4297_MONOMER | -
MNXR20969_i | H(+) + a 3-oxo-cis-Δ9-hexadecenoyl-[acp] + NADPH <-> a 3R-hydroxy cis Δ9-hexadecenoyl-[acp] + NADP(+) | intracellular | 1.1.1.100 | MetaCyc_GJQ0_1771_MONOMER or MetaCyc_GJQ0_4297_MONOMER | -
MNXR20970_i | a 3R-hydroxy cis Δ9-hexadecenoyl-[acp] <-> a trans-Δ3-cis-Δ9-hexadecenoyl-[acp] + H2O | intracellular | 4.2.1.59 | - | -
MNXR20971_i | H(+) + a trans-Δ3-cis-Δ9-hexadecenoyl-[acp] + NADPH <-> NADP(+) + a palmitoleoyl-[acp] | intracellular | 1.3.1.10 | - | -
MNXR37888_i | H2O + a palmitoleoyl-[acp] <-> H(+) + holo-[acyl-carrier protein] + palmitoleate | intracellular | 3.1.2.14 | - | -
MNXR37316_i | a 3-oxo-cis-Δ9-hexadecenoyl-[acp] + CO(2) + holo-[acyl-carrier protein] <-> a cis-Δ7-tetradecenoyl-[acp] + a malonyl-[acp] | intracellular | 2.3.1.41 | MetaCyc_GJQ0_1501_MONOMER or MetaCyc_GJQ0_1773_MONOMER | -
MNXR20967_i | H(+) + a trans-Δ3-cis-Δ7-tetradecenoyl-[acp] + NADPH <-> a cis-Δ7-tetradecenoyl-[acp] + NADP(+) | intracellular | 1.3.1.10 | - | -
MNXR64031_i | H(+) + a cis,cis-delta13,25-3-oxo-C44:2-[acp] + NADPH <-> a cis,cis-delta13,25-3-hydroxyC44:2-[acp] + NADP(+) | intracellular | 1.1.1.100 | MetaCyc_GJQ0_1771_MONOMER or MetaCyc_GJQ0_4297_MONOMER | -
MNXR20965_i | H(+) + a 3-oxo-cis-Δ7-tetradecenoyl-[acp] + NADPH <-> a 3R-hydroxy cis Δ7-tetradecenoyl-[acp] + NADP(+) | intracellular | 1.1.1.100 | MetaCyc_GJQ0_1771_MONOMER or MetaCyc_GJQ0_4297_MONOMER | -
MNXR20966_i | a 3R-hydroxy cis Δ7-tetradecenoyl-[acp] <-> a trans-Δ3-cis-Δ7-tetradecenoyl-[acp] + H2O | intracellular | 4.2.1.59 | - | -
MNXR64025_i | H(+) + a cis,cis-delta17,35-3-oxo-C54:2-[acp] + NADPH <-> a cis,cis-delta17,35-3-hydroxyC54:2-[acp] + NADP(+) | intracellular | 1.1.1.100 | MetaCyc_GJQ0_1771_MONOMER or MetaCyc_GJQ0_4297_MONOMER | -
MNXR20331_i | H(+) + a trans-2-enoyl-[acyl-carrier protein] + NADPH <-> NADP(+) + a 2,3,4-saturated fatty acyl-[acp] | intracellular | 1.3.1.10 | - | -
MNXR36837_i | CO(2) + a 3-oxoacyl-[acp] + holo-[acyl-carrier protein] <-> a 2,3,4-saturated fatty acyl-[acp] + a malonyl-[acp] | intracellular | 2.3.1.41 | MetaCyc_GJQ0_2475_MONOMER or MetaCyc_GJQ0_1501_MONOMER or MetaCyc_GJQ0_1773_MONOMER | -
MNXR20330_i | H(+) + NADH(2-) + a trans-2-enoyl-[acyl-carrier protein] <-> a 2,3,4-saturated fatty acyl-[acp] + NAD(+) | intracellular | 1.3.1.9 | - | -
MNXR63931_i | a 1,2-diacylglycerol-3-phosphate + holo-[acyl-carrier protein] <-> 1-acyl-sn-glycerol 3-phosphate + a 2,3,4-saturated fatty acyl-[acp] | intracellular | 2.3.1.51 | MetaCyc_GJQ0_3643_MONOMER | -
MNXR61130_i: acyl-ACP:sn-glycerol-3-phosphate 1-O-acyltransferase | sn-glycerol 3-phosphate(2-) + acyl-[acyl-carrier protein] <-> 1-acyl-sn-glycerol 3-phosphate + holo-[acyl-carrier protein] | intracellular | 2.3.1.15 | MetaCyc_GJQ0_1768_MONOMER or MetaCyc_GJQ0_3674_MONOMER or MetaCyc_GJQ0_4055_MONOMER | -
MNXR61131_i: acyl-ACP:1-acyl-sn-glycerol-3-phosphate 2-O-acyltransferase | a 1,2-diacylglycerol-3-phosphate + holo-[acyl-carrier protein] <-> 1-acyl-sn-glycerol 3-phosphate + acyl-[acyl-carrier protein] | intracellular | 2.3.1.51 | MetaCyc_GJQ0_3643_MONOMER | -
MNXR61508_i | CO(2) + a 3-oxoacyl-[acp] + holo-[acyl-carrier protein] <-> a malonyl-[acp] + acyl-[acyl-carrier protein] | intracellular | 2.3.1.41 | MetaCyc_GJQ0_956_MONOMER or MetaCyc_GJQ0_2330_MONOMER or MetaCyc_GJQ0_1501_MONOMER or MetaCyc_GJQ0_1773_MONOMER | -
MNXR37315_i | a 3-oxo-cis-Δ7-tetradecenoyl-[acp] + CO(2) + holo-[acyl-carrier protein] <-> a cis-Δ5-dodecenoyl-[acp] + a malonyl-[acp] | intracellular | 2.3.1.41 | MetaCyc_GJQ0_1501_MONOMER or MetaCyc_GJQ0_1773_MONOMER | -
MNXR24132_i | H(+) + a trans-Δ3-cis-Δ5-dodecenoyl-[acp] + NADPH <-> a cis-Δ5-dodecenoyl-[acp] + NADP(+) | intracellular | 1.3.1.10 | - | -
MNXR19616_i | H(+) + NADPH + a 3-oxoacyl-[acp] <-> NADP(+) + a (3R)-3-hydroxyacyl-[acyl-carrier protein] | intracellular | 1.1.1.100 | MetaCyc_GJQ0_2330_MONOMER or MetaCyc_GJQ0_1771_MONOMER or MetaCyc_GJQ0_4297_MONOMER | -
MNXR19611_i | H2O + a trans-2-enoyl-[acyl-carrier protein] <-> a (3R)-3-hydroxyacyl-[acyl-carrier protein] | intracellular | 4.2.1.59 | MetaCyc_GJQ0_680_MONOMER | -
MNXR64024_i | H(+) + a cis,cis-delta5,23-3-oxo-C42:2-[acp] + NADPH <-> a cis,cis-delta5,23-3-hydroxyC42:2-[acp] + NADP(+) | intracellular | 1.1.1.100 | MetaCyc_GJQ0_1771_MONOMER or MetaCyc_GJQ0_4297_MONOMER | -
MNXR64021_i | H(+) + a cis-delta11-3-oxo-C30:1-[acp] + NADPH <-> a cis-delta11-3-hydroxyC30:1-[acp] + NADP(+) | intracellular | 1.1.1.100 | MetaCyc_GJQ0_1771_MONOMER or MetaCyc_GJQ0_4297_MONOMER | -
MNXR64017_i | H(+) + a cis,cis-delta15,33-3-oxo-C52:2-[acp] + NADPH <-> a cis,cis-delta15,33-3-hydroxy C52:2-[acp] + NADP(+) | intracellular | 1.1.1.100 | MetaCyc_GJQ0_1771_MONOMER or MetaCyc_GJQ0_4297_MONOMER | -
MNXR64012_i | H(+) + a cis-delta19-3-oxo-C38:1-[acp] + NADPH <-> a cis-delta19-3-hydroxyC38:1-[acp] + NADP(+) | intracellular | 1.1.1.100 | MetaCyc_GJQ0_1771_MONOMER or MetaCyc_GJQ0_4297_MONOMER | -
MNXR64011_i | H(+) + a cis,cis-delta13,31-3-oxo-C50:2-[acp] + NADPH <-> a cis,cis-delta13,31-3-hydroxy C50:2-[acp] + NADP(+) | intracellular | 1.1.1.100 | MetaCyc_GJQ0_1771_MONOMER or MetaCyc_GJQ0_4297_MONOMER | -
MNXR64091_i | H(+) + a cis,cis-delta19,31-3-oxo-C50:2-[acp] + NADPH <-> a cis,cis-delta19,31-3-hydroxyC50:2-[acp] + NADP(+) | intracellular | 1.1.1.100 | MetaCyc_GJQ0_1771_MONOMER or MetaCyc_GJQ0_4297_MONOMER | -
MNXR24130_i | H(+) + a 3-oxo-cis-Δ5-dodecenoyl-[acp] + NADPH <-> a 3R-hydroxy cis Δ5-dodecenoyl-[acp] + NADP(+) | intracellular | 1.1.1.100 | MetaCyc_GJQ0_1771_MONOMER or MetaCyc_GJQ0_4297_MONOMER | -
MNXR24131_i | a trans-Δ3-cis-Δ5-dodecenoyl-[acp] + H2O <-> a 3R-hydroxy cis Δ5-dodecenoyl-[acp] | intracellular | 4.2.1.59 | - | -
MNXR64086_i | H(+) + a cis-delta17-3-oxo-C36:1-[acp] + NADPH <-> a cis-delta17-3-hydroxyC36:1-[acp] + NADP(+) | intracellular | 1.1.1.100 | MetaCyc_GJQ0_1771_MONOMER or MetaCyc_GJQ0_4297_MONOMER | -
MNXR23932_i | H(+) + a 3-oxo-stearoyl-[acp] + NADPH <-> a (R)-3-hydroxystearoyl-[acp] + NADP(+) | intracellular | 1.1.1.100 | MetaCyc_GJQ0_1771_MONOMER or MetaCyc_GJQ0_4297_MONOMER | -
MNXR23933_i | a trans-octadec-2-enoyl-[acp] + H2O <-> a (R)-3-hydroxystearoyl-[acp] | intracellular | 4.2.1.59 | - | -
MNXR64085_i | H(+) + a cis,cis-delta11,29-3-oxo-C48:2-[acp] + NADPH <-> a cis,cis-delta11,29-3-hydroxy C48:2-[acp] + NADP(+) | intracellular | 1.1.1.100 | MetaCyc_GJQ0_1771_MONOMER or MetaCyc_GJQ0_4297_MONOMER | -
MNXR23892_i | H(+) + a 3-oxo-cis-vaccenoyl-[acp] + NADPH <-> a (R)-3-hydroxy-cis-vaccenoyl-[acp] + NADP(+) | intracellular | 1.1.1.100 | MetaCyc_GJQ0_1771_MONOMER or MetaCyc_GJQ0_4297_MONOMER | -
MNXR23893_i | a (R)-3-hydroxy-cis-vaccenoyl-[acp] <-> a cis-vaccen-2-enoyl-[acp] + H2O | intracellular | 4.2.1.59 | - | -
MNXR23894_i | H(+) + a cis-vaccen-2-enoyl-[acp] + NADPH <-> a cis-vaccenoyl-[acp] + NADP(+) | intracellular | - | - | -
MNXR37890_i | H(+) + cis-vaccenate + holo-[acyl-carrier protein] <-> a cis-vaccenoyl-[acp] + H2O | intracellular | 3.1.2.14 | - | -
MNXR64080_i | H(+) + a cis-delta5-3-oxo-C24:1-[acp] + NADPH <-> a cis-delta5-3-hydroxyC24:1-[acp] + NADP(+) | intracellular | 1.1.1.100 | MetaCyc_GJQ0_1771_MONOMER or MetaCyc_GJQ0_4297_MONOMER | -
MNXR23888_i | H(+) + a 3-oxo-petroslinoyl-[acp] + NADPH <-> a (R)-3-hydroxypetroselinoyl-[acp] + NADP(+) | intracellular | 1.1.1.100 | MetaCyc_GJQ0_1771_MONOMER or MetaCyc_GJQ0_4297_MONOMER | -
MNXR23889_i | a petrosel-2-enoyl-[acp] + H2O <-> a (R)-3-hydroxypetroselinoyl-[acp] | intracellular | 4.2.1.- | - | -
MNXR64079_i | H(+) + a cis,cis-delta17,29-3-oxo-C48:2-[acp] + NADPH <-> a cis,cis-delta17,29-3-hydroxyC48:2-[acp] + NADP(+) | intracellular | 1.1.1.100 | MetaCyc_GJQ0_1771_MONOMER or MetaCyc_GJQ0_4297_MONOMER | -
MNXR23882_i | H(+) + NADPH + a 3-oxo-palmitoyl-[acp] <-> an (R)-3-hydroxypalmitoyl-[acp] + NADP(+) | intracellular | 1.1.1.100 | MetaCyc_GJQ0_1771_MONOMER or MetaCyc_GJQ0_4297_MONOMER | -
MNXR20008_i | H2O + a trans hexadecenoyl-[acp] <-> an (R)-3-hydroxypalmitoyl-[acp] | intracellular | 4.2.1.59 | - | -
MNXR64075_i | H(+) + a cis,cis-delta11,23-3-oxo-C42:2-[acp] + NADPH <-> a cis,cis-delta11,23-3-hydroxyC42:2-[acp] + NADP(+) | intracellular | 1.1.1.100 | MetaCyc_GJQ0_1771_MONOMER or MetaCyc_GJQ0_4297_MONOMER | -
MNXR64074_i | H(+) + a cis,cis-delta21,39-3-oxo-C58:2-[acp] + NADPH <-> a cis,cis-delta21,39-3-hydroxyC58:2-[acp] + NADP(+) | intracellular | 1.1.1.100 | MetaCyc_GJQ0_1771_MONOMER or MetaCyc_GJQ0_4297_MONOMER | -
MNXR64073_i | H(+) + a cis,cis-delta9,27-3-oxo-C46:2-[acp] + NADPH <-> a cis,cis-delta9,27-3-hydroxyC46:2-[acp] + NADP(+) | intracellular | 1.1.1.100 | MetaCyc_GJQ0_1771_MONOMER or MetaCyc_GJQ0_4297_MONOMER | -
MNXR23871_i | H(+) + NADPH + a 3-oxo-decanoyl-[acp] <-> NADP(+) + an (R)-3-hydroxydecanoyl-[acp] | intracellular | 1.1.1.100 | MetaCyc_GJQ0_1771_MONOMER or MetaCyc_GJQ0_4297_MONOMER | -
FABAUNSATDEHYDR-RXN | an (R)-3-hydroxydecanoyl-[acp] <-> a trans-Δ2-decenoyl-[acp] + H2O | intracellular | - | MetaCyc_GJQ0_2829_MONOMER | -
MNXR20037_i | a cis-Δ3-decenoyl-[acp] <-> a trans-Δ2-decenoyl-[acp] | intracellular | 5.3.3.14 | - | -
MNXR20342_i | H2O + a trans-Δ2-decenoyl-[acp] <-> an (R)-3-hydroxydecanoyl-[acp] | intracellular | 4.2.1.59 | - | -
MNXR23951_i | H(+) + NADH(2-) + a trans-Δ2-decenoyl-[acp] <-> a decanoyl-[acp] + NAD(+) | intracellular | 1.3.1.9 | - | -
MNXR24110_i | H(+) + NADH(2-) + a [pyruvate dehydrogenase E2 protein] N6-lipoyl-L-lysine <-> a [pyruvate dehydrogenase E2 protein] N6-dihydrolipoyl-L-lysine + NAD(+) | intracellular | 1.8.1.4 | MetaCyc_GJQ0_1185_MONOMER | -
MNXR24111_i | CoA + a [pyruvate dehydrogenase E2 protein] N6-S-acetyldihydrolipoyl-L-lysine <-> a [pyruvate dehydrogenase E2 protein] N6-dihydrolipoyl-L-lysine + acetyl-CoA(4-) | intracellular | 2.3.1.12 | MetaCyc_GJQ0_1184_MONOMER | -
MNXR20296_i | H(+) + CoA + Aliphatic-N-Acetyl-Diamines <-> an aliphatic α,ω-diamine + acetyl-CoA(4-) | intracellular | 2.3.1.57 | MetaCyc_GJQ0_1846_MONOMER | -
MNXR21332_i | CoA + 4-hydroxybenzoyl-acetyl-CoA <-> acetyl-CoA(4-) + 4-hydroxybenzoyl-CoA(4-) | intracellular | 2.3.1.16 | MetaCyc_GJQ0_1479_MONOMER or MetaCyc_GJQ0_4000_MONOMER | -
MNXR61995_i | CoA + 3-oxo-fatty acyl-CoA(4-) <-> acetyl-CoA(4-) + a 2,3,4-saturated fatty acyl CoA | intracellular | 2.3.1.16 | MetaCyc_GJQ0_1479_MONOMER or MetaCyc_GJQ0_4000_MONOMER | -
MNXR22346_i | H2O + 3-[(3aS,4S,5R,7aS)-5-hydroxy-7a-methyl-1-oxo-octahydro-1H-inden-4-yl]-3-oxopropanoyl-CoA <-> H(+) + 3-[(3aS,4S,5R,7aS)-5-hydroxy-7a-methyl-1-oxo-octahydro-1H-indene-4-carboxylate + acetyl-CoA(4-) | intracellular | 3.1.2.- | - | -
MNXR19386_i | CoA + CO(2) + an acetoacetyl-[acp] <-> acetyl-CoA(4-) + a malonyl-[acp] | intracellular | 2.3.1.180 | MetaCyc_GJQ0_1769_MONOMER | -
MNXR47463_i | CO(2) + an acetoacetyl-[acp] + holo-[acyl-carrier protein] <-> acetyl-[acyl-carrier protein] + a malonyl-[acp] | intracellular | 2.3.1.41 | MetaCyc_GJQ0_2475_MONOMER or MetaCyc_GJQ0_1501_MONOMER or MetaCyc_GJQ0_1773_MONOMER | -
MNXR64090_i | a cis,cis-delta15,33-C52:2-[acp] + a malonyl-[acp] <-> a cis,cis-delta17,35-3-oxo-C54:2-[acp] + CO(2) + holo-[acyl-carrier protein] | intracellular | 2.3.1.179 | MetaCyc_GJQ0_4295_MONOMER | -
MNXR37201_i | holo-[acyl-carrier protein] + Kdo2-lipid A(6-) <-> (KDO)2-(lauroyl)-lipid IVA + a myristoyl-[acp] | intracellular | 2.3.1.- | MetaCyc_GJQ0_2538_MONOMER | -
MNXR37202_i | (KDO)2-(palmitoleoyl-myristoyl)-lipid A + holo-[acyl-carrier protein] <-> a myristoyl-[acp] + (KDO)2-(palmitoleoyl)-lipid IVA | intracellular | 2.3.1.- | MetaCyc_GJQ0_2538_MONOMER | -
MNXR23953_i | H(+) + NADH(2-) + a trans tetradec-2-enoyl-[acp] <-> a myristoyl-[acp] + NAD(+) | intracellular | 1.3.1.9 | - | -
MNXR63797_i | H(+) + a myristoyl-[acp] + malonyl-CoA <-> CoA + CO(2) + a 3-oxo-palmitoyl-[acp] | intracellular | 2.3.1.41 | MetaCyc_GJQ0_1501_MONOMER or MetaCyc_GJQ0_1773_MONOMER | -
MNXR37885_i | CO(2) + a 3-oxo-palmitoyl-[acp] + holo-[acyl-carrier protein] <-> a myristoyl-[acp] + a malonyl-[acp] | intracellular | 2.3.1.41 | MetaCyc_GJQ0_1501_MONOMER or MetaCyc_GJQ0_1773_MONOMER | -
MNXR64088_i | a cis,cis-delta5,17-C36:2-[acp] + a malonyl-[acp] <-> a cis,cis-delta7,19-3-oxo-C38:2-[acp] + CO(2) + holo-[acyl-carrier protein] | intracellular | 2.3.1.179 | MetaCyc_GJQ0_4295_MONOMER | -
MNXR38007_i | 1-palmitoyl-sn-glycerol 3-phosphate + a palmitoyl-[acp] <-> dipalmitoyl phosphatidate + holo-[acyl-carrier protein] | intracellular | 2.3.1.51 | MetaCyc_GJQ0_3643_MONOMER | -
MNXR37931_i | a cis-Δ3-decenoyl-[acp] + a malonyl-[acp] <-> a 3-oxo-cis-Δ5-dodecenoyl-[acp] + CO(2) + holo-[acyl-carrier protein] | intracellular | - | - | -
MNXR64087_i | a cis,cis-delta17,29-C48:2-[acp] + a malonyl-[acp] <-> a cis,cis-delta19,31-3-oxo-C50:2-[acp] + CO(2) + holo-[acyl-carrier protein] | intracellular | 2.3.1.179 | MetaCyc_GJQ0_4295_MONOMER | -
MNXR64082_i | a cis,cis-delta11,29-3-oxo-C48:2-[acp] + CO(2) + holo-[acyl-carrier protein] <-> a cis,cis-delta9,27-C46:2-[acp] + a malonyl-[acp] | intracellular | 2.3.1.179 | MetaCyc_GJQ0_4295_MONOMER | -
MNXR64081_i | a cis,cis-delta3,21-C40:2-[acp] + a malonyl-[acp] <-> a cis,cis-delta5,23-3-oxo-C42:2-[acp] + CO(2) + holo-[acyl-carrier protein] | intracellular | 2.3.1.179 | MetaCyc_GJQ0_4295_MONOMER | -
MNXR64076_i | a cis,cis-delta15,27-C46:2-[acp] + a malonyl-[acp] <-> a cis,cis-delta17,29-3-oxo-C48:2-[acp] + CO(2) + holo-[acyl-carrier protein] | intracellular | 2.3.1.179 | MetaCyc_GJQ0_4295_MONOMER | -
MNXR64071_i | a malonyl-[acp] + a cis,cis-delta19-37-C56:2-[acp] <-> a cis,cis-delta21,39-3-oxo-C58:2-[acp] + CO(2) + holo-[acyl-carrier protein] | intracellular | 2.3.1.179 | MetaCyc_GJQ0_4295_MONOMER | -
MNXR64084_i | a cis-delta15-C34:1-[acp] + a malonyl-[acp] <-> a cis-delta17-3-oxo-C36:1-[acp] + CO(2) + holo-[acyl-carrier protein] | intracellular | 2.3.1.41 | MetaCyc_GJQ0_1501_MONOMER or MetaCyc_GJQ0_1773_MONOMER | -
MNXR64070_i | a cis,cis-delta11,23-3-oxo-C42:2-[acp] + CO(2) + holo-[acyl-carrier protein] <-> a cis,cis-delta9,21-C40:2-[acp] + a malonyl-[acp] | intracellular | 2.3.1.179 | MetaCyc_GJQ0_4295_MONOMER | -
MNXR24531_i | CoA + CO(2) + a 3-oxo-behenoyl-[acp] <-> icosanoyl-CoA(4-) + a malonyl-[acp] | intracellular | 2.3.1.41 | MetaCyc_GJQ0_2475_MONOMER or MetaCyc_GJQ0_1501_MONOMER or MetaCyc_GJQ0_1773_MONOMER | -
MNXR64069_i | a cis,cis-delta7,25-C44:2-[acp] + a malonyl-[acp] <-> a cis,cis-delta9,27-3-oxo-C46:2-[acp] + CO(2) + holo-[acyl-carrier protein] | intracellular | 2.3.1.179 | MetaCyc_GJQ0_4295_MONOMER | -
MNXR37887_i | H2O + a palmitoyl-[acp] <-> H(+) + palmitate + holo-[acyl-carrier protein] | intracellular | 3.1.2.14 | - | -
MNXR64060_i | a cis,cis-delta13,25-C44:2-[acp] + a malonyl-[acp] <-> a cis,cis-delta15,27-3-oxo-C46:2-[acp] + CO(2) + holo-[acyl-carrier protein] | intracellular | 2.3.1.179 | MetaCyc_GJQ0_4295_MONOMER | -
MNXR64065_i | H(+) + a cis,cis-delta15,27-3-oxo-C46:2-[acp] + NADPH <-> a cis,cis-delta15,27-3-hydroxyC46:2-[acp] + NADP(+) | intracellular | 1.1.1.100 | MetaCyc_GJQ0_1771_MONOMER or MetaCyc_GJQ0_4297_MONOMER | -
MNXR3069_i | D-threo-isocitrate(3-) + NADP(+) <-> CO(2) + 2-oxoglutarate + NADPH | intracellular | 1.1.1.42 | MetaCyc_GJQ0_1807_MONOMER | -
MNXR62712_i | H(+) + 2-oxoglutarate + an aminated amine donor <-> L-glutamate + a deaminated amine donor | intracellular | 2.6.1.- | - | -
MNXR35949_i | H2O + a glutathione-toxin conjugate <-> a [Cys-Gly]-S-conjugate + L-glutamate | intracellular | 3.4.19.9 | MetaCyc_GJQ0_3617_MONOMER | -
MNXR37110_i | ATP + an N10-formyl-tetrahydrofolate + L-glutamate <-> ADP + an N10-formyl-tetrahydrofolate + phosphate | intracellular | 6.3.2.17 | - | -
MNXR22733_i | 5,10-methenyl-tetrahydropteroyl-[γ-Glu](n) + H2O <-> an N10-formyl-tetrahydrofolate | intracellular | 3.5.4.9 | MetaCyc_GJQ0_1044_MONOMER | -
MNXR37935_i | a 5,10-methylene-tetrahydrofolate + ATP + L-glutamate <-> a 5,10-methylene-tetrahydrofolate + ADP + phosphate | intracellular | 6.3.2.17 | - | -
MNXR37108_i | a tetrahydrofolate-glutamate + ATP + L-glutamate <-> a tetrahydrofolate-glutamate + ADP + phosphate | intracellular | 6.3.2.17 | MetaCyc_GJQ0_1517_MONOMER | -
MNXR19607_i | 2 H(+) + a [2-oxoglutarate dehydrogenase E2 protein] N6-lipoyl-L-lysine + 2-oxoglutarate <-> a [2-oxoglutarate dehydrogenase E2 protein] N6-S-succinyldihydrolipoyl-L-lysine + CO(2) | intracellular | 1.2.4.2 | MetaCyc_GJQ0_974_MONOMER or MetaCyc_GJQ0_3068_MONOMER | -
MNXR63852_i | H(+) + a [2-oxoglutarate dehydrogenase E2 protein] N6-dihydrolipoyl-L-lysine + succinyl-CoA <-> CoA + a [2-oxoglutarate dehydrogenase E2 protein] N6-S-succinyldihydrolipoyl-L-lysine | intracellular | 2.3.1.61 | MetaCyc_GJQ0_3067_MONOMER | -
MNXR8335_i: 1-Carboxyvinyl carboxyphosphonate phosphorylmutase (decarboxylating) | H(+) + 1-carboxylatovinyl carboxylatophosphonate(3-) <-> CO(2) + 3-[hydroxy(oxido)phosphoranyl]pyruvate(2-) | intracellular | 2.7.8.23 | MetaCyc_GJQ0_1281_MONOMER | -
MNXR4550_i: pyruvate carboxy-lyase (acetaldehyde-forming) | H(+) + pyruvate <-> CO(2) + acetaldehyde | intracellular | 4.1.1.1, 4.1.1.7, 4.1.1.72, 4.1.1.74, 4.1.1.82 | MetaCyc_GJQ0_974_MONOMER | -
MNXR8202_i: fluoroacetaldehyde:L-threonine aldehydetransferase | 4-fluoro-L-threonine zwitterion + acetaldehyde <-> L-threonine zwitterion + fluoroacetaldehyde | intracellular | 2.2.1.8 | - | -
MNXR21689_i | fluoroacetaldehyde + glycerone phosphate <-> 5-fluoro-5-deoxy-d-ribulose-1-phosphate | intracellular | - | - | -
MNXR21688_i | 5-fluoro-5-deoxy-D-ribose-1-phosphate <-> 5-fluoro-5-deoxy-d-ribulose-1-phosphate | intracellular | 5.3.1.- | - | -
MNXR55224_i | H(+) + 1,4-dihydroxy-2-naphthoate + all-trans-Octaprenyl diphosphate <-> diphosphate(3-) + CO(2) + 2-demethylmenaquinol-8 | intracellular | 2.5.1.74 | MetaCyc_GJQ0_4408_MONOMER | -
MNXR61836_i | H(+) + glycine + succinyl-CoA <-> CoA + CO(2) + 5-aminolevulinate | intracellular | 2.3.1.37 | MetaCyc_GJQ0_4508_MONOMER | -
MNXR24112_i | H(+) + pyruvate + a [pyruvate dehydrogenase E2 protein] N6-lipoyl-L-lysine <-> CO(2) + a [pyruvate dehydrogenase E2 protein] N6-S-acetyldihydrolipoyl-L-lysine | intracellular | 1.2.4.1 | MetaCyc_GJQ0_1183_MONOMER | -
MNXR62612_i | Thiamine diphosphate + a [pyruvate dehydrogenase E2 protein] N6-S-acetyldihydrolipoyl-L-lysine <-> a [pyruvate dehydrogenase E2 protein] N6-lipoyl-L-lysine + 2-Hydroxyethyl-ThPP | intracellular | - | MetaCyc_GJQ0_1183_MONOMER | -
MNXR56370_i: 2-Acetolactate pyruvate-lyase (carboxylating) | pyruvate + 2-Hydroxyethyl-ThPP <-> H(+) + 2-acetyllactate + Thiamine diphosphate | intracellular | 2.2.1.6 | PAU_01101 or PAU_01102 or PAU_04164 or PAU_04165 | -
MNXR64047_i | a cis-delta13-C32:1-[acp] + a malonyl-[acp] <-> a cis-delta15-3-oxo-C34:1-[acp] + CO(2) + holo-[acyl-carrier protein] | intracellular | 2.3.1.41 | MetaCyc_GJQ0_1501_MONOMER or MetaCyc_GJQ0_1773_MONOMER | -
MNXR64055_i | a cis,cis-delta17,35-C54:2-[acp] + a malonyl-[acp] <-> a cis,cis-delta19,37-3-oxo-C56:2-[acp] + CO(2) + holo-[acyl-carrier protein] | intracellular | 2.3.1.179 | MetaCyc_GJQ0_4295_MONOMER | -
MNXR64045_i | a cis-delta5-C24:1-[acp] + a malonyl-[acp] <-> a cis-delta7-3-oxo-C26:1-[acp] + CO(2) + holo-[acyl-carrier protein] | intracellular | 2.3.1.41 | MetaCyc_GJQ0_1501_MONOMER or MetaCyc_GJQ0_1773_MONOMER | -
MNXR64048_i | a cis,cis-delta5,23-C42:2-[acp] + a malonyl-[acp] <-> a cis,cis-delta7,25-3-oxo-C44:2-[acp] + CO(2) + holo-[acyl-carrier protein] | intracellular | 2.3.1.179 | MetaCyc_GJQ0_4295_MONOMER | -
MNXR64038_i | a cis-docos-3-enoyl-[acp] + a malonyl-[acp] <-> a cis-delta5-3-oxo-C24:1-[acp] + CO(2) + holo-[acyl-carrier protein] | intracellular | 2.3.1.41 | MetaCyc_GJQ0_1501_MONOMER or MetaCyc_GJQ0_1773_MONOMER | -
MNXR37224_i | (KDO)2-(palmitoleoyl)-lipid IVA + holo-[acyl-carrier protein] <-> a palmitoleoyl-[acp] + (KDO)2-lipid IVA | intracellular | 2.3.1.- | - | -
MNXR36778_i | a 3-oxo-cis-vaccenoyl-[acp] + CO(2) + holo-[acyl-carrier protein] <-> a palmitoleoyl-[acp] + a malonyl-[acp] | intracellular | 2.3.1.179 | MetaCyc_GJQ0_4295_MONOMER | -
MNXR64046_i | a cis,cis-delta11,23-C42:2-[acp] + a malonyl-[acp] <-> a cis,cis-delta13,25-3-oxo-C44:2-[acp] + CO(2) + holo-[acyl-carrier protein] | intracellular | 2.3.1.179 | MetaCyc_GJQ0_4295_MONOMER | -
MNXR64034_i | a cis-delta11-C30:1-[acp] + a malonyl-[acp] <-> a cis-delta13-3-oxo-C32:1-[acp] + CO(2) + holo-[acyl-carrier protein] | intracellular | 2.3.1.41 | MetaCyc_GJQ0_1501_MONOMER or MetaCyc_GJQ0_1773_MONOMER | -
MNXR64033_i | a cis-delta7-C26:1-[acp] + a malonyl-[acp] <-> a cis-delta9-3-oxo-C28:1-[acp] + CO(2) + holo-[acyl-carrier protein] | intracellular | 2.3.1.41 | MetaCyc_GJQ0_1501_MONOMER or MetaCyc_GJQ0_1773_MONOMER | -
MNXR64030_i | a cis,cis-delta3,15-C34:2-[acp] + a malonyl-[acp] <-> a cis,cis-delta5,17-3-oxo-C36:2-[acp] + CO(2) + holo-[acyl-carrier protein] | intracellular | 2.3.1.179 | MetaCyc_GJQ0_4295_MONOMER | -
MNXR38093_i | H(+) + UDP-2,3-bis(3-hydroxytetradecanoyl)-D-glucosamine(2-) + holo-[acyl-carrier protein] <-> UDP-3-O-[(3R)-3-hydroxytetradecanoyl]-D-glucosamine(1-) + an (3R)-3-hydroxymyristoyl-[acp] | intracellular | 2.3.1.191 | MetaCyc_GJQ0_679_MONOMER | -
MNXR23879_i | H2O + a trans tetradec-2-enoyl-[acp] <-> an (3R)-3-hydroxymyristoyl-[acp] | intracellular | 4.2.1.59 | - | -
MNXR64020_i | a cis-delta11-3-oxo-C30:1-[acp] + CO(2) + holo-[acyl-carrier protein] <-> a cis-delta9-C28:1-[acp] + a malonyl-[acp] | intracellular | 2.3.1.41 | MetaCyc_GJQ0_1501_MONOMER or MetaCyc_GJQ0_1773_MONOMER | -
MNXR64023_i | a cis,cis-delta7,19-C38:2-[acp] + a malonyl-[acp] <-> a cis,cis-delta9,21-3-oxo-C40:2-[acp] + CO(2) + holo-[acyl-carrier protein] | intracellular | 2.3.1.179 | MetaCyc_GJQ0_4295_MONOMER | -
MNXR37790_i | a 3-oxo-petroslinoyl-[acp] + CO(2) + holo-[acyl-carrier protein] <-> a Δ4-hexadecenoyl-[acp] + a malonyl-[acp] | intracellular | - | - | -
MNXR62017_i | H(+) + holo-[acyl-carrier protein] + malonyl-CoA <-> CoA + a malonyl-[acp] | intracellular | 2.3.1.39 | MetaCyc_GJQ0_1770_MONOMER | -
MNXR64018_i | a cis-delta19-C38:1-[acp] + a malonyl-[acp] <-> a cis-delta21-3-oxo-C40:1-[acp] + CO(2) + holo-[acyl-carrier protein] | intracellular | 2.3.1.41 | MetaCyc_GJQ0_1501_MONOMER or MetaCyc_GJQ0_1773_MONOMER | -
MNXR64016_i | a cis,cis-delta13,31-C50:2-[acp] + a malonyl-[acp] <-> a cis,cis-delta15,33-3-oxo-C52:2-[acp] + CO(2) + holo-[acyl-carrier protein] | intracellular | 2.3.1.179 | MetaCyc_GJQ0_4295_MONOMER | -
MNXR64009_i | a cis-delta17-C36:1-[acp] + a malonyl-[acp] <-> a cis-delta19-3-oxo-C38:1-[acp] + CO(2) + holo-[acyl-carrier protein] | intracellular | 2.3.1.41 | MetaCyc_GJQ0_1501_MONOMER or MetaCyc_GJQ0_1773_MONOMER | -
MNXR64010_i | a cis,cis-delta11,29-C48:2-[acp] + a malonyl-[acp] <-> a cis,cis-delta13,31-3-oxo-C50:2-[acp] + CO(2) + holo-[acyl-carrier protein] | intracellular | 2.3.1.179 | MetaCyc_GJQ0_4295_MONOMER | -
MNXR37884_i | CO(2) + a 3-oxo-myristoyl-[acp] + holo-[acyl-carrier protein] <-> a dodecanoyl-[acp] + a malonyl-[acp] | intracellular | 2.3.1.41 | MetaCyc_GJQ0_956_MONOMER or MetaCyc_GJQ0_1501_MONOMER or MetaCyc_GJQ0_1773_MONOMER | -
MNXR62388_i | a 3-oxo-glutaryl-[acp] methyl ester + CoA + CO(2) <-> a malonyl-[acp] + malonyl-CoA methyl ester | intracellular | 2.3.1.180 | MetaCyc_GJQ0_1769_MONOMER | -
MNXR23952_i | H(+) + NADH(2-) + a trans dodec-2-enoyl-[acp] <-> a dodecanoyl-[acp] + NAD(+) | intracellular | 1.3.1.9 | - | -
MNXR23934_i | H(+) + NADH(2-) + a trans-octadec-2-enoyl-[acp] <-> a stearoyl-[acp] + NAD(+) | intracellular | 1.3.1.9 | - | -
MNXR22918_i | H(+) + NADH(2-) + an [apo BCAA dehydrogenase E2 protein] N6-lipoyl-L-lysine <-> an [apo BCAA dehydrogenase E2 protein] N6-dihydrolipoyl-L-lysine + NAD(+) | intracellular | 1.8.1.4 | MetaCyc_GJQ0_1185_MONOMER | -
MNXR19382_i | isobutyryl-CoA + an [apo BCAA dehydrogenase E2 protein] N6-dihydrolipoyl-L-lysine <-> an [apo BCAA dehydrogenase E2 protein] N6-S-[2-methylpropanoyl]dihydrolipoyl-L-lysine + CoA | intracellular | 2.3.1.168 | - | -
MNXR61463_i | H(+) + 3-methyl-2-oxobutanoate + an [apo BCAA dehydrogenase E2 protein] N6-lipoyl-L-lysine <-> an [apo BCAA dehydrogenase E2 protein] N6-S-[2-methylpropanoyl]dihydrolipoyl-L-lysine + CO(2) | intracellular | 1.2.4.4 | MetaCyc_GJQ0_2752_MONOMER | -
MNXR20389_i | glycine + a [glycine-cleavage complex H protein] N6-lipoyl-L-lysine <-> a [glycine-cleavage complex H protein] N6-aminomethyldihydrolipoyl-L-lysine + CO(2) | intracellular | 1.4.4.2 | MetaCyc_GJQ0_1207_MONOMER | -
MNXR63794_i | H(+) + an octanoyl-[acp] + malonyl-CoA <-> CoA + CO(2) + a 3-oxo-decanoyl-[acp] | intracellular | 2.3.1.41 | MetaCyc_GJQ0_1501_MONOMER or MetaCyc_GJQ0_1773_MONOMER | -
MNXR63793_i | H(+) + a hexanoyl-[acp] + malonyl-CoA <-> CoA + CO(2) + a 3-oxo-octanoyl-[acp] | intracellular | 2.3.1.41 | MetaCyc_GJQ0_1501_MONOMER or MetaCyc_GJQ0_1773_MONOMER | -
MNXR20554_i | (S)-3-methyl-2-oxovalerate + an [apo BCAA dehydrogenase E2 protein] N6-lipoyl-L-lysine <-> [lipoamide acyltransferase] N6-S-[2-methylbutanoyl]dihydrolipoyl-L-lysine + CO(2) | intracellular | 1.2.4.4 | MetaCyc_GJQ0_2751_MONOMER | -
MNXR37192_i | 2-methylbutanoyl-CoA + an [apo BCAA dehydrogenase E2 protein] N6-dihydrolipoyl-L-lysine <-> [lipoamide acyltransferase] N6-S-[2-methylbutanoyl]dihydrolipoyl-L-lysine + CoA | intracellular | 2.3.1.168 | - | -